Organism: Oryza sativa Kitaake
Source: MapMan bin assignment (PLAZA 5.0)

Genes assigned to this bin (1):
- OsKitaake04g067900

MapMan bin: Vesicle trafficking > exocytic trafficking > secretory vesicle trafficking > membrane trafficking factor (GFS9)
Identifier: 22.5.3.1
Parent bin: Vesicle trafficking > exocytic trafficking > secretory vesicle trafficking
